L-lysine biosynthesis via DAP pathway in Algoriphagus chordae

Class: Amino-acid biosynthesis. Proteins placed by automatic annotation (unreviewed entries).

Sub-pathway: (S)-tetrahydrodipicolinate from L-aspartate
Step 1 of 4: aspartate kinase (EC 2.7.2.4). Genes: LV85_02033 (A0A2W7QXR5), LV85_00639 (A0A2W7RMG4)
  L-aspartate + ATP = 4-phospho-L-aspartate + ADP [RHEA:23776]
Step 1 of 4: aspartate kinase (EC 2.7.2.4); homoserine dehydrogenase (EC 1.1.1.3). Genes: LV85_00652 (A0A2W7REC1)
  L-aspartate + ATP = 4-phospho-L-aspartate + ADP [RHEA:23776]
  L-homoserine + NAD(+) = L-aspartate 4-semialdehyde + NADH + H(+) [RHEA:15757]
  L-homoserine + NADP(+) = L-aspartate 4-semialdehyde + NADPH + H(+) [RHEA:15761]
Step 2 of 4: aspartate-semialdehyde dehydrogenase (EC 1.2.1.11). Genes: asd (LV85_01843, A0A2W7QX77)
  L-aspartate 4-semialdehyde + phosphate + NADP(+) = 4-phospho-L-aspartate + NADPH + H(+) [RHEA:24284]
Step 3 of 4: 4-hydroxy-tetrahydrodipicolinate synthase (EC 4.3.3.7). Genes: dapA (LV85_03259, A0A2W7QKS9)
  L-aspartate 4-semialdehyde + pyruvate = (2S,4S)-4-hydroxy-2,3,4,5-tetrahydrodipicolinate + H2O + H(+) [RHEA:34171]

Sub-pathway: DL-2,6-diaminopimelate from LL-2,6-diaminopimelate
Step 1 of 1: diaminopimelate epimerase (EC 5.1.1.7). Genes: dapF (LV85_00165, A0A2W7RTQ0)
  (2S,6S)-2,6-diaminopimelate = meso-2,6-diaminopimelate [RHEA:15393]

Sub-pathway: L-lysine from DL-2,6-diaminopimelate
Step 1 of 1: diaminopimelate decarboxylase (EC 4.1.1.20). Genes: lysA (LV85_00284, A0A2W7RAV5)
  meso-2,6-diaminopimelate + H(+) = L-lysine + CO2 [RHEA:15101]
